3-deoxy-D-manno-octulosonate biosynthesis in Ginsengibacter hankyongi

Class: Carbohydrate biosynthesis. Proteins placed by automatic annotation (unreviewed entries).

Sub-pathway: 3-deoxy-D-manno-octulosonate from D-ribulose 5-phosphate
Step 2 of 3: 3-deoxy-8-phosphooctulonate synthase (EC 2.5.1.55). Genes: kdsA (FW778_03745, A0A5J5IK28)
  D-arabinose 5-phosphate + phosphoenolpyruvate + H2O = 3-deoxy-alpha-D-manno-2-octulosonate-8-phosphate + phosphate [RHEA:14053]
